Organism: Humulus lupulus

Inferred computationally, by protein orthology, from the curated rice pathway; names of forms and residue numbers follow that pathway's proteins.

Steps in order:

1. ent-isokaurene biosynthesis
ent-copalyl diphosphate => diphosphate + ent-isokaurene
Takes place in: plastid stroma
Enzyme or catalyst: HUMLU_hap_001114F_001.g1.t1, ent-isokaurene synthase activity
Where:
  ent-copalyl diphosphate = 5beta,9alpha,10alpha-labda-8(20),13-dien-15-yl diphosphate
Followed by: step 2

2. ent-2alpha-hydroxyisokaurene biosynthesis
NADPH + O2 + ent-isokaurene => H2O + NADP+ + ent-2α-hydroxyisokaurene
Takes place in: plastid stroma
Enzyme or catalyst: Homologues of ent-isokaurene C2-hydroxylase [plastid membrane], ent-isokaurene C2-hydroxylase activity (EC 1.14.14.76)
Where:
  ent-2α-hydroxyisokaurene = 2beta-hydroxy-ent-isokaurene
  Homologues of ent-isokaurene C2-hydroxylase = any of HUMLU_hap_005915F.g10.t1, HUMLU_hap_005892F.g21.t1, HUMLU_hap_003063F_004.g1.t1, HUMLU_hap_005892F.g19.t1, HUMLU_hap_001140F_007.g4.t1, HUMLU_hap_007868F_005.g2.t1, HUMLU_hap_002594F_001.g5.t1, HUMLU_hap_011722F.g2.t1, HUMLU_hap_003761F_001.g1.t1, HUMLU_hap_000044F_014.g1.t1, HUMLU_hap_001004F_011.g1.t2, HUMLU_hap_006455F.g1.t1, HUMLU_hap_002594F_001.g1.t1, HUMLU_hap_001004F_008.g2.t1, HUMLU_hap_002594F_001.g4.t1, HUMLU_hap_001641F_008.g1.t1, HUMLU_hap_001641F_004.g1.t1, HUMLU_hap_002594F_003.g2.t1, HUMLU_hap_005915F.g5.t1, HUMLU_hap_005653F_001.g2.t2, HUMLU_hap_001641F_009.g5.t1

Participating genes (22): HUMLU_hap_000044F_014.g1.t1, HUMLU_hap_001004F_008.g2.t1, HUMLU_hap_001004F_011.g1.t2, HUMLU_hap_001114F_001.g1.t1, HUMLU_hap_001140F_007.g4.t1, HUMLU_hap_001641F_004.g1.t1, HUMLU_hap_001641F_008.g1.t1, HUMLU_hap_001641F_009.g5.t1, HUMLU_hap_002594F_001.g1.t1, HUMLU_hap_002594F_001.g4.t1, HUMLU_hap_002594F_001.g5.t1, HUMLU_hap_002594F_003.g2.t1, HUMLU_hap_003063F_004.g1.t1, HUMLU_hap_003761F_001.g1.t1, HUMLU_hap_005653F_001.g2.t2, HUMLU_hap_005892F.g19.t1, HUMLU_hap_005892F.g21.t1, HUMLU_hap_005915F.g10.t1, HUMLU_hap_005915F.g5.t1, HUMLU_hap_006455F.g1.t1, HUMLU_hap_007868F_005.g2.t1, HUMLU_hap_011722F.g2.t1

These steps make up the pathway: Oryzalide A biosynthesis
Plant Reactome R-HLH-9610720; GO: diterpene phytoalexin biosynthetic process (GO:0051502)

Part of: Secondary metabolism